Organism: Actinomyces glycerinitolerans. Proteins placed by automatic annotation (unreviewed entries).

Other members. Genes: ACGLYG10_0191 (A0A1M4RVI0)

Pathway: dTDP-L-rhamnose biosynthesis (carbohydrate biosynthesis) in Actinomyces glycerinitolerans.
